Glycerolipid metabolism - Numenius arquata (Eurasian curlew)
KEGG pathway narq00561
Organism: Numenius arquata (Eurasian curlew) (Eukaryotes > Animals > Birds > other Neoaves)
Projected from a reference pathway through KEGG orthologs, so not all of it need apply to this organism.
Only part of this genome's gene assignments is listed here.
Class: Metabolism > Lipid metabolism

[Triacylglycerol biosynthesis (module M00089, complete in this genome)]
1. sn-Glycerol 3-phosphate => 1-Acyl-sn-glycerol 3-phosphate. sn-Glycerol 3-phosphate + Acyl-CoA <=> 1-Acyl-sn-glycerol 3-phosphate + CoA (R00851, EC 2.3.1.15). Catalysed by glycerol-3-phosphate O-acyltransferase 1/2: GPAM (141472276).
2. 1-Acyl-sn-glycerol 3-phosphate => Phosphatidate. Phosphatidate + CoA <=> 1-Acyl-sn-glycerol 3-phosphate + Acyl-CoA (R02241, EC 2.3.1.51). Catalysed by lysophosphatidate acyltransferase: AGPAT2 (141473479); lysocardiolipin and lysophospholipid acyltransferase: LCLAT1 (141479444); lysophospholipid acyltransferase 1/2: MBOAT2 (141468420); lysophosphatidic acid acyltransferase / lysophosphatidylinositol acyltransferase: AGPAT3 (141465380), AGPAT4 (141479108); lysophosphatidiate acyltransferase: AGPAT5 (141468419).
3. Phosphatidate => 1,2-Diacyl-sn-glycerol. Phosphatidate + H2O <=> 1,2-Diacyl-sn-glycerol + Orthophosphate (R02239, EC 3.1.3.4). Catalysed by phospholipid phosphatase: PLPP3 (141467253), PLPP2 (141475366), PLPP1 (141477534); phosphatidate phosphatase LPIN: LPIN2 (141463665), LPIN1 (141468853), LPIN3 (141470688); diacylglycerol diphosphate phosphatase / phosphatidate phosphatase: PLPP4 (141472151), PLPP5 (141475722).
4. 1,2-Diacyl-sn-glycerol => Triacylglycerol. Triacylglycerol + CoA <=> 1,2-Diacyl-sn-glycerol + Acyl-CoA (R02251, EC 2.3.1.20). Catalysed by diacylglycerol O-acyltransferase 2: 141464481, DGAT2 (141473214).

[Acylglycerol degradation (module M00098, complete in this genome)]
1. Triacylglycerol => 1,2-Diacyl-sn-glycerol. Triacylglycerol + H2O <=> 1,2-Diacyl-sn-glycerol + Fatty acid (R02250, EC 3.1.1.3). Catalysed by bile salt-stimulated lipase: CEL (141473631); patatin-like phospholipase domain-containing protein 2: PNPLA2 (141466226).
2. 1,2-Diacyl-sn-glycerol => 1-Acylglycerol. 1,2-Diacyl-sn-glycerol + H2O <=> 1-Acylglycerol + Fatty acid (R02687, EC 3.1.1.3). Catalysed by bile salt-stimulated lipase: CEL; patatin-like phospholipase domain-containing protein 2: PNPLA2.
3. 1-Acylglycerol => Glycerol. 1-Acylglycerol + H2O <=> Glycerol + Fatty acid (R01351, EC 3.1.1.23). Catalysed by acylglycerol lipase: MGLL (141468044).

[Further reactions]
- Glycerol => sn-Glycerol 3-phosphate. ATP + Glycerol <=> ADP + sn-Glycerol 3-phosphate (R00847, EC 2.7.1.30). Catalysed by glycerol kinase: GK (141463472).
- 1-Acylglycerol => 1-Acyl-sn-glycerol 3-phosphate. ATP + 1-Acylglycerol <=> ADP + 1-Acyl-sn-glycerol 3-phosphate (R02757, EC 2.7.1.94). Catalysed by acylglycerol kinase: AGK (141479092).
- 1-Acylglycerol => 1,2-Diacyl-sn-glycerol. Acyl-CoA + 1-Acylglycerol <=> CoA + 1,2-Diacyl-sn-glycerol (R03755, EC 2.3.1.22). Catalysed by 2-acylglycerol O-acyltransferase 2: MOGAT2 (141463708); 2-acylglycerol O-acyltransferase 1: MOGAT1 (141468310).
- 1,2-Diacyl-sn-glycerol => Phosphatidate. ATP + 1,2-Diacyl-sn-glycerol <=> ADP + Phosphatidate (R02240, EC 2.7.1.107). Catalysed by diacylglycerol kinase (ATP): DGKI (141462647), DGKK (141464280), DGKZ (141465188), DGKB (141466877), DGKH (141468538), 141468821, DGKD (141468850), DGKE (141472942), DGKQ (141477405).
- Digalactosyl-diacylglycerol => 1,2-Diacyl-3-beta-D-galactosyl-sn-glycerol. Digalactosyl-diacylglycerol + H2O <=> 1,2-Diacyl-3-beta-D-galactosyl-sn-glycerol + D-Galactose (R04470, EC 3.2.1.22). Catalysed by alpha-galactosidase: GLA (141464341).
- Triacylglycerol => Fatty acid + 1,2-Diacyl-sn-glycerol. Glycerol + Fatty acid <=> Triacylglycerol (R01350, EC 3.1.1.34). Catalysed by lipoprotein lipase: LPL (141476923).
- 1-Acylglycerol => 1,2-Diacyl-sn-glycerol. 2,3-Dehydroacyl-CoA + 1-Acylglycerol <=> CoA + 1,2-Diacyl-sn-glycerol (R03756, EC 2.3.1.22). Catalysed by 2-acylglycerol O-acyltransferase 2: MOGAT2; 2-acylglycerol O-acyltransferase 1: MOGAT1.
- Glycerone => Glycerone phosphate. ATP + Glycerone <=> ADP + Glycerone phosphate (R01011, EC 2.7.1.29). Catalysed by triose/dihydroxyacetone kinase / FAD-AMP lyase (cyclizing): TKFC (141465667).
- D-Glyceraldehyde <=> D-Glycerate. D-Glyceraldehyde + NAD+ + H2O <=> D-Glycerate + NADH + H+ (R01752, EC 1.2.1.3). Catalysed by aldehyde dehydrogenase family 9 member A1: ALDH9A1 (141467188); aldehyde dehydrogenase family 7 member A1: ALDH7A1 (141476891).
- D-Glycerate => 2-Phospho-D-glycerate. D-Glycerate + ATP <=> 2-Phospho-D-glycerate + ADP (R08572, EC 2.7.1.165). Catalysed by glycerate 2-kinase: GLYCTK (141467788).
- Glycerol <=> D-Glyceraldehyde. Glycerol + NADP+ <=> D-Glyceraldehyde + NADPH + H+ (R01041, EC 1.1.1.2). Catalysed by alcohol dehydrogenase (NADP+): AKR1A1 (141467928).

[Modules complete in this genome]
- Acylglycerol degradation (M00098)
- Triacylglycerol biosynthesis (M00089)
